One subsystem of EMBL GEMs Prauserella rugosa NRRL B 2295, a genome-scale metabolic model of Prauserella rugosa NRRL B 2295: 4 reactions and 4 genes.
The model file names no subsystems; reactions are grouped by the subsystem or pathway that their identifiers have in BiGG, VMH, KEGG or MetaCyc, so a group may be only a fragment of its pathway.

reaction | equation | compartment | EC | gene rule | PMID
FMNH2 dependent monooxygenase | Reduced FMN + O2 + Taurine => Aminoacetaldehyde + FMN + H+ + H2O + Sulfite | cytosol | - | WP_030532568.1 | -
Aminoacetaldehyde oxidation | Aminoacetaldehyde + H2O + NAD+ => Glycine + 2 H+ + NADH | cytosol | - | WP_030529942.1 | -
MSHAMID | H2O + Bimane conjugated mycothiol (mtb) => 1D-myo-inositol 2-deoxy-D-glucopyranoside + Acetyl-cystine-bimane | cytosol | - | WP_030531736.1 | -
Mycothiol synthase | Acetyl-CoA + Cys-1D-myo-inositol 2-deoxy-D-glucopyranoside => CoA + Mycothiol (reduced) | cytosol | - | WP_030533736.1 | -

Subsystem: Sulfur metabolism